NAD(+) biosynthesis in Salvator merianae

Class: Cofactor biosynthesis. Proteins placed by automatic annotation (unreviewed entries).

Sub-pathway: nicotinamide D-ribonucleotide from 5-phospho-alpha-D-ribose 1-diphosphate and nicotinamide
Step 1 of 1: nicotinamide phosphoribosyltransferase (EC 2.4.2.12). Genes: ENSSMRG00000016286.1 (A0A8D0DS02)
  beta-nicotinamide D-ribonucleotide + diphosphate = 5-phospho-alpha-D-ribose 1-diphosphate + nicotinamide + H(+) [RHEA:16149]

Sub-pathway: nicotinate D-ribonucleotide from nicotinate
Step 1 of 1: nicotinate phosphoribosyltransferase (EC 6.3.4.21). Genes: ENSSMRG00000008232.1 (A0A8D0BPK7)
  5-phospho-alpha-D-ribose 1-diphosphate + nicotinate + ATP + H2O = nicotinate beta-D-ribonucleotide + ADP + phosphate + diphosphate [RHEA:36163]

Sub-pathway: quinolinate from L-kynurenine
Step 2 of 3: kynureninase (EC 3.7.1.3). Genes: KYNU (A0A8D0KPC5)
  L-kynurenine + H2O = anthranilate + L-alanine + H(+) [RHEA:16813]
  3-hydroxy-L-kynurenine + H2O = 3-hydroxyanthranilate + L-alanine + H(+) [RHEA:25143]
Step 3 of 3: 3-hydroxyanthranilate 3,4-dioxygenase (EC 1.13.11.6). Genes: HAAO (A0A8D0DYT8)
  3-hydroxyanthranilate + O2 = (2Z,4Z)-2-amino-3-carboxymuconate 6-semialdehyde [RHEA:17953]

Sub-pathway: nicotinate D-ribonucleotide from quinolinate
Step 1 of 1: nicotinate-nucleotide diphosphorylase (carboxylating) (EC 2.4.2.19). Genes: ENSSMRG00000008395.1 (A0A8D0BME8)
  nicotinate beta-D-ribonucleotide + CO2 + diphosphate = quinolinate + 5-phospho-alpha-D-ribose 1-diphosphate + 2 H(+) [RHEA:12733]

Sub-pathway: deamido-NAD(+) from nicotinate D-ribonucleotide
Step 1 of 1: nicotinate-nucleotide adenylyltransferase (EC 2.7.7.18); nicotinamide-nucleotide adenylyltransferase (EC 2.7.7.1). Genes: ENSSMRG00000001769.1 (A0A8D0B3I4), ENSSMRG00000012391.1 (A0A8D0C0Z6), ENSSMRG00000013138.1 (A0A8D0DNE3)
  nicotinate beta-D-ribonucleotide + ATP + H(+) = deamido-NAD(+) + diphosphate [RHEA:22860]
  beta-nicotinamide D-ribonucleotide + ATP + H(+) = diphosphate + NAD(+) [RHEA:21360]

Sub-pathway: NAD(+) from deamido-NAD(+) (L-Gln route)
Step 1 of 1: NAD(+) synthase (glutamine-hydrolyzing) (EC 6.3.5.1). Genes: ENSSMRG00000003982.1 (A0A8D0B9J0)
  deamido-NAD(+) + L-glutamine + ATP + H2O = L-glutamate + AMP + diphosphate + NAD(+) + H(+) [RHEA:24384]
